Pathway: Teichoic acid biosynthesis - Ruficoccus sp. ZRK36
KEGG pathway rufi00552
Organism: Ruficoccus sp. ZRK36 (Prokaryotes > Bacteria > Verrucomicrobiota > Ruficoccus)
Derived from the reference map by orthology, which does not show that the pathway is active here.
Only part of this genome's gene assignments is listed here.
Class: Metabolism > Glycan biosynthesis and metabolism

Reactions:
  UDP-N-acetyl-D-glucosamine + di-trans,poly-cis-Undecaprenyl phosphate => N-Acetyl-alpha-D-glucosaminyl-diphospho-ditrans,octacis-undecaprenol. UDP-N-acetyl-D-glucosamine + di-trans,poly-cis-Undecaprenyl phosphate <=> N-Acetyl-alpha-D-glucosaminyl-diphospho-ditrans,octacis-undecaprenol + UMP (R12859, EC 2.7.8.33). Catalysed by UDP-GlcNAc:undecaprenyl-phosphate/decaprenyl-phosphate GlcNAc-1-phosphate transferase: K0V07_03555.
